Organism: Peteryoungia glycinendophytica. Proteins placed by automatic annotation (unreviewed entries).

Member: UDP-glucose 4-epimerase (EC 5.1.3.2). Genes: galE (FJQ55_22820, A0A504TR11), galE (FJQ55_02505, A0A504U5R9), galE (FJQ55_03300, A0A504ULC1)
  UDP-alpha-D-glucose = UDP-alpha-D-galactose [RHEA:22168]

Pathway: galactose metabolism (carbohydrate metabolism) in Peteryoungia glycinendophytica.
